Organism: Rhodovulum adriaticum. Proteins placed by automatic annotation (unreviewed entries).

Sub-pathway: protein N(6)-(lipoyl)lysine from octanoyl-[acyl-carrier-protein]
Step 1 of 2: lipoyl(octanoyl) transferase (EC 2.3.1.181). Genes: lipB (EV656_11061, A0A4R2NKB5)
  octanoyl-[ACP] + L-lysyl-[protein] = N(6)-octanoyl-L-lysyl-[protein] + holo-[ACP] + H(+) [RHEA:17665]
Step 2 of 2: lipoyl synthase (EC 2.8.1.8). Genes: lipA (EV656_10248, A0A4V2SM61)
  [[Fe-S] cluster scaffold protein carrying a second [4Fe-4S](2+) cluster] + N(6)-octanoyl-L-lysyl-[protein] + 2 oxidized [2Fe-2S]-[ferredoxin] + 2 S-adenosyl-L-methionine + 4 H(+) = [[Fe-S] cluster scaffold protein] + N(6)-[(R)-dihydrolipoyl]-L-lysyl-[protein] + 4 Fe(3+) + 2 hydrogen sulfide + 2 5'-deoxyadenosine + 2 L-methionine + 2 reduced [2Fe-2S]-[ferredoxin] [RHEA:16585]

Pathway: protein lipoylation via endogenous pathway (protein modification) in Rhodovulum adriaticum.
